Organism: Trochodendron aralioides
Source: MapMan bin assignment (PLAZA 5.0)

Genes assigned to this bin (10):
TAR029G0003, TAR365G0646, TAR371G0110, TAR381G1463, TAR622G1155, TAR624G0861, TAR625G0226, TAR627G0116, TAR629G1807, TAR636G0388

MapMan bin: Phytohormone action > signalling peptides > NCRP (non-cysteine-rich-peptide) category > GLV/RGF/CLEL-peptide activity > RGF-peptide receptor (RGFR)
Identifier: 11.10.1.8.2
Parent bin: Phytohormone action > signalling peptides > NCRP (non-cysteine-rich-peptide) category > GLV/RGF/CLEL-peptide activity
